Organism: Amycolatopsis arida. Proteins placed by automatic annotation (unreviewed entries).

Sub-pathway: (S)-tetrahydrodipicolinate from L-aspartate
Step 1 of 4: aspartate kinase (EC 2.7.2.4). Genes: SAMN05421810_10339 (A0A1I5S7X2)
  L-aspartate + ATP = 4-phospho-L-aspartate + ADP [RHEA:23776]
Step 3 of 4: 4-hydroxy-tetrahydrodipicolinate synthase (EC 4.3.3.7). Genes: dapA (SAMN05421810_104348, A0A1I5VFQ8)
  L-aspartate 4-semialdehyde + pyruvate = (2S,4S)-4-hydroxy-2,3,4,5-tetrahydrodipicolinate + H2O + H(+) [RHEA:34171]
Step 4 of 4: 4-hydroxy-tetrahydrodipicolinate reductase (EC 1.17.1.8). Genes: dapB (SAMN05421810_104335, A0A1I5VE98)
  (S)-2,3,4,5-tetrahydrodipicolinate + NADP(+) + H2O = (2S,4S)-4-hydroxy-2,3,4,5-tetrahydrodipicolinate + NADPH + H(+) [RHEA:35331]
  (S)-2,3,4,5-tetrahydrodipicolinate + NAD(+) + H2O = (2S,4S)-4-hydroxy-2,3,4,5-tetrahydrodipicolinate + NADH + H(+) [RHEA:35323]

Sub-pathway: LL-2,6-diaminopimelate from (S)-tetrahydrodipicolinate (succinylase route)
Step 1 of 3: 2,3,4,5-tetrahydropyridine-2,6-dicarboxylate N-succinyltransferase (EC 2.3.1.117). Genes: dapD (SAMN05421810_105127, A0A1I5WI58)
  (S)-2,3,4,5-tetrahydrodipicolinate + succinyl-CoA + H2O = (S)-2-succinylamino-6-oxoheptanedioate + CoA [RHEA:17325]

Sub-pathway: DL-2,6-diaminopimelate from LL-2,6-diaminopimelate
Step 1 of 1: diaminopimelate epimerase (EC 5.1.1.7). Genes: dapF (SAMN05421810_106176, A0A1I5XNN5)
  (2S,6S)-2,6-diaminopimelate = meso-2,6-diaminopimelate [RHEA:15393]

Sub-pathway: L-lysine from DL-2,6-diaminopimelate
Step 1 of 1: diaminopimelate decarboxylase (EC 4.1.1.20). Genes: lysA (SAMN05421810_101455, A0A1I5L8V1)
  meso-2,6-diaminopimelate + H(+) = L-lysine + CO2 [RHEA:15101]

Pathway: L-lysine biosynthesis via DAP pathway (amino-acid biosynthesis) in Amycolatopsis arida.
